# Pentose and glucuronate interconversions - Erwinia persicina
KEGG pathway epe00040
Organism: Erwinia persicina (Prokaryotes > Bacteria > Enterobacteria > Erwinia)
The steps and any description are KEGG's general ones. This genome's genes are matched to them by orthology.
Class: Metabolism > Carbohydrate metabolism

Glucuronate degradation, glucuronate => pyruvate + glyceraldehyde-3P (module M00061, complete in this genome)
1. D-Glucuronate <=> D-Fructuronate (R01482, EC 5.3.1.12). Catalysed by glucuronate isomerase: CI789_15815.
2. D-Fructuronate <=> D-Mannonate. D-Mannonate + NAD+ <=> D-Fructuronate + NADH + H+ (R02454, EC 1.1.1.57). Catalysed by fructuronate reductase: CI789_03885.
3. D-Mannonate <=> 2-Dehydro-3-deoxy-D-gluconate. D-Mannonate <=> 2-Dehydro-3-deoxy-D-gluconate + H2O (R05606, EC 4.2.1.8). Catalysed by mannonate dehydratase: uxuA (CI789_19790); mannonate dehydratase: CI789_03900.
4. 2-Dehydro-3-deoxy-D-gluconate <=> 2-Dehydro-3-deoxy-6-phospho-D-gluconate. ATP + 2-Dehydro-3-deoxy-D-gluconate <=> ADP + 2-Dehydro-3-deoxy-6-phospho-D-gluconate (R01541, EC 2.7.1.45). Catalysed by 2-dehydro-3-deoxygluconokinase: CI789_18910, CI789_19350.
5. 2-Dehydro-3-deoxy-6-phospho-D-gluconate <=> Pyruvate + D-Glyceraldehyde 3-phosphate. 2-Dehydro-3-deoxy-6-phospho-D-gluconate <=> D-Glyceraldehyde 3-phosphate + Pyruvate (R05605, EC 4.1.2.14). Catalysed by 2-dehydro-3-deoxyphosphogluconate aldolase / (4S)-4-hydroxy-2-oxoglutarate aldolase: CI789_06620.

Galacturonate degradation, bacteria, galacturonate => pyruvate + glyceraldehyde-3P (module M00631, complete in this genome)
1. D-Galacturonate <=> D-Tagaturonate (R01983, EC 5.3.1.12). Catalysed by glucuronate isomerase: CI789_15815.
2. D-Tagaturonate => D-Altronate. D-Altronate + NAD+ <=> D-Tagaturonate + NADH + H+ (R02555, EC 1.1.1.58). Catalysed by tagaturonate reductase: CI789_15810.
3. D-Altronate => 2-Dehydro-3-deoxy-D-gluconate. D-Altronate <=> 2-Dehydro-3-deoxy-D-gluconate + H2O (R01540, EC 4.2.1.7). Catalysed by altronate hydrolase: CI789_15805.
4. 2-Dehydro-3-deoxy-D-gluconate <=> 2-Dehydro-3-deoxy-6-phospho-D-gluconate. Reaction R01541 (CI789_18910, CI789_19350), as in step 4 of module M00061.
5. 2-Dehydro-3-deoxy-6-phospho-D-gluconate <=> Pyruvate + D-Glyceraldehyde 3-phosphate. Reaction R05605 (CI789_06620), as in step 5 of module M00061.

Further reactions
- UDP-glucose <=> UDP-glucuronate. UDP-glucose + H2O + 2 NAD+ <=> UDP-glucuronate + 2 NADH + 2 H+ (R00286, EC 1.1.1.22). Catalysed by UDPglucose 6-dehydrogenase: CI789_07155.
- D-Xylulose <=> D-Xylulose 5-phosphate. ATP + D-Xylulose <=> ADP + D-Xylulose 5-phosphate (R01639, EC 2.7.1.17). Catalysed by xylulokinase: xylB (CI789_22775), xylB (CI789_05905).
- Pectate => Digalacturonate. Pectate + H2O <=> Digalacturonate + Pectate (R02360, EC 3.2.1.15). Catalysed by polygalacturonase: CI789_05945.
- D-Glucose 1-phosphate => UDP-glucose. UTP + D-Glucose 1-phosphate <=> Diphosphate + UDP-glucose (R00289, EC 2.7.7.9). Catalysed by UTP--glucose-1-phosphate uridylyltransferase: CI789_04055, galU (CI789_07150).
- L-Gulonate <=> D-Fructuronate. L-Gulonate + NAD+ <=> D-Fructuronate + NADH + H+ (R10848, EC 1.1.1.380). Catalysed by L-gulonate 5-dehydrogenase: CI789_03895.
- 3-Dehydro-L-gulonate <=> (4R,5S)-4,5,6-Trihydroxy-2,3-dioxohexanoate. 3-Dehydro-L-gulonate + NAD+ <=> (4R,5S)-4,5,6-Trihydroxy-2,3-dioxohexanoate + NADH + H+ (R02637, EC 1.1.1.130). Catalysed by 3-dehydro-L-gulonate 2-dehydrogenase: CI789_16640.
- 3-Dehydro-L-gulonate <=> (4R,5S)-4,5,6-Trihydroxy-2,3-dioxohexanoate. 3-Dehydro-L-gulonate + NADP+ <=> (4R,5S)-4,5,6-Trihydroxy-2,3-dioxohexanoate + NADPH + H+ (R02639, EC 1.1.1.130). Catalysed by 3-dehydro-L-gulonate 2-dehydrogenase: CI789_16640.
- 3-Dehydro-L-gulonate => 3-Dehydro-L-gulonate 6-phosphate. 3-Dehydro-L-gulonate + ATP <=> 3-Dehydro-L-gulonate 6-phosphate + ADP (R07127, EC 2.7.1.53). Catalysed by L-xylulokinase: CI789_16655, CI789_21470.
- 3-Dehydro-L-gulonate 6-phosphate => L-Xylulose 5-phosphate. 3-Dehydro-L-gulonate 6-phosphate + H+ <=> L-Xylulose 5-phosphate + CO2 (R07125, EC 4.1.1.85). Catalysed by 3-dehydro-L-gulonate-6-phosphate decarboxylase: sgbH (CI789_16660).
- L-Xylulose <=> L-Xylulose 5-phosphate. ATP + L-Xylulose <=> ADP + L-Xylulose 5-phosphate (R01901, EC 2.7.1.53). Catalysed by L-xylulokinase: CI789_16655, CI789_21470.
- L-Xylulose <=> L-Xylulose 1-phosphate. ATP + L-Xylulose <=> ADP + L-Xylulose 1-phosphate (R01902, EC 2.7.1.5). Catalysed by rhamnulokinase: CI789_07660.
- L-Xylulose 1-phosphate <=> Glycerone phosphate + Glycolaldehyde (R01785, EC 4.1.2.19). Catalysed by rhamnulose-1-phosphate aldolase: rhaD (CI789_07670).
- D-Xylose <=> D-Xylulose (R01432, EC 5.3.1.5). Catalysed by xylose isomerase: CI789_04320.
- Pectate => D-Galacturonate. Pectate + H2O <=> D-Galacturonate + Pectate (R01982, EC 3.2.1.15). Catalysed by polygalacturonase: CI789_05945.
- Pectate => 4-(4-Deoxy-alpha-D-gluc-4-enuronosyl)-D-galacturonate. Pectate <=> 4-(4-Deoxy-alpha-D-gluc-4-enuronosyl)-D-galacturonate + Pectate (R02361, EC 4.2.2.9). Catalysed by pectate disaccharide-lyase: CI789_19155.
- 4-(4-Deoxy-alpha-D-gluc-4-enuronosyl)-D-galacturonate => 5-Dehydro-4-deoxy-D-glucuronate. 4-(4-Deoxy-alpha-D-gluc-4-enuronosyl)-D-galacturonate <=> 2 5-Dehydro-4-deoxy-D-glucuronate (R04382, EC 4.2.2.6). Catalysed by oligogalacturonide lyase: CI789_19145.
- Digalacturonate => 4-Deoxy-L-threo-hex-4-enopyranuronate. Digalacturonate <=> 4-Deoxy-L-threo-hex-4-enopyranuronate + D-Galacturonate (R13198, EC 4.2.2.6). Catalysed by oligogalacturonide lyase: CI789_19145.
- 4-Deoxy-L-threo-hex-4-enopyranuronate <=> 5-Dehydro-4-deoxy-D-glucuronate (R13196, EC 4.2.99.25). Catalysed by unsaturated pyranuronate lyase: CI789_19140.
- 2-Dehydro-3-deoxy-D-gluconate <=> (4S)-4,6-Dihydroxy-2,5-dioxohexanoate. 2-Dehydro-3-deoxy-D-gluconate + NAD+ <=> (4S)-4,6-Dihydroxy-2,5-dioxohexanoate + NADH + H+ (R01542, EC 1.1.1.127). Catalysed by 2-dehydro-3-deoxy-D-gluconate 5-dehydrogenase: kduD (CI789_09185), kduD (CI789_19130).
- D-Ribulose 5-phosphate <=> D-Xylulose 5-phosphate (R01529, EC 5.1.3.1). Catalysed by ribulose-phosphate 3-epimerase: rpe (CI789_22810), CI789_20275, rpe (CI789_05870).
- D-Ribulose <=> D-Ribulose 5-phosphate. ATP + D-Ribulose <=> ADP + D-Ribulose 5-phosphate (R01526, EC 2.7.1.16, 2.7.1.47). Catalysed by L-ribulokinase: CI789_08695; D-ribulokinase: CI789_03075.
- L-Arabinose <=> L-Ribulose (R01761, EC 5.3.1.4). Catalysed by L-arabinose isomerase: CI789_08700.
- L-Ribulose <=> L-Ribulose 5-phosphate. ATP + L-Ribulose <=> ADP + L-Ribulose 5-phosphate (R02439, EC 2.7.1.16). Catalysed by L-ribulokinase: CI789_08695.
- L-Ribulose 5-phosphate <=> L-Xylulose 5-phosphate (R03244, EC 5.1.3.22). Catalysed by L-ribulose-5-phosphate 3-epimerase: CI789_16665.
- L-Ribulose 5-phosphate <=> D-Xylulose 5-phosphate (R05850, EC 5.1.3.4). Catalysed by L-ribulose-5-phosphate 4-epimerase: araD (CI789_07410), araD (CI789_16670).

Modules complete in this genome
- Glucuronate degradation, glucuronate => pyruvate + glyceraldehyde-3P (M00061)
- Galacturonate degradation, bacteria, galacturonate => pyruvate + glyceraldehyde-3P (M00631)
